1-deoxy-D-xylulose 5-phosphate biosynthesis in Paramuribaculum intestinale

Class: Metabolic intermediate biosynthesis. Proteins placed by automatic annotation (unreviewed entries).

Sub-pathway: 1-deoxy-D-xylulose 5-phosphate from D-glyceraldehyde 3-phosphate and pyruvate
Step 1 of 1: 1-deoxy-D-xylulose-5-phosphate synthase (EC 2.2.1.7). Genes: dxs (C5O25_05955, A0A2V1IXT1)
  D-glyceraldehyde 3-phosphate + pyruvate + H(+) = 1-deoxy-D-xylulose 5-phosphate + CO2 [RHEA:12605]
